MapMan bin: Cell cycle organisation > cell cycle control > cyclin-dependent regulation > cyclin-dependent protein kinase complex > scaffolding component CKS
Species: Sequoiadendron giganteum
Database: MapMan bin assignment (PLAZA 5.0)
Identifier: 13.1.1.2.8
Parent bin: Cell cycle organisation > cell cycle control > cyclin-dependent regulation > cyclin-dependent protein kinase complex

Genes assigned to this bin (3):
- SEGI_02290
- SEGI_17224
- SEGI_19027
